A KEGG organism pathway
Organism: Meriones unguiculatus (Mongolian gerbil) (Eukaryotes > Animals > Mammals > Rodents)
Projected from a reference pathway through KEGG orthologs, so not all of it need apply to this organism.

Interactions and regulation (reference wiring, genes placed by orthology):
Key: -> activation, -| inhibition, => induced expression, =| repressed expression, --- binding, -+- dissociation, ..> indirect effect, -/- lost interaction, ... state change.
Htt -/- Rest
the complex of Rest + Rcor1 + Sin3a + Hdac1/Hdac2 =| Bdnf
Htt -/- the complex of Clta/Cltb/Cltc + Ap2a1 group (Ap2a1, Ap2a2, Ap2b1, Ap2m1, Ap2s1) + Hip1
Htt -> Mapk8/Mapk9/Mapk10
Mapk8/Mapk9/Mapk10 -| Kif5b group (Kif5b, Kif5c, Kif5a, Klc4, Klc3, Klc2, Klc1) (phosphorylation)
Htt -/- Hip1
the complex of Hip1 + Ift57 + Casp8 -> Casp3
the complex of Creb1 group (Creb1, Creb3l2, Creb3l1, Creb3l4, Creb3l3, Creb3, Creb5) + Htt + Taf4b/Taf4 -/- Ppargc1a
Ppargc1a -/- Tfam/110541650 [TFAM]; Nrf1; Sod1/110540936 [SOD1]/110546715 [SOD1]; Sod2; Gpx3 group (Gpx3, Gpx2, Gpx8, Gpx5, Gpx6, Gpx7, Gpx1)
Htt -| Stx1a
Stx1a -| Cacna1b
the complex of Htt + Tp53 => Bax; Bbc3
L-Glutamate -> Grm5; Grin1; Gria1 group (Gria1, Gria2, Gria3, Gria4)
Grm5 -> Gnaq
Gnaq -> Plcb2 group (Plcb2, Plcb3, Plcb1, 110563159 [PLCB])
Plcb2 group -> D-myo-Inositol 1,4,5-trisphosphate
D-myo-Inositol 1,4,5-trisphosphate -> Itpr1
Dlg4 -> Grin1
Calcium cation -> Tgm2
Htt -> Itpr1
Htt -| Sdha group (Sdha, Sdhb, Sdhc, Sdhd, 110565511 [SDHB]); CYTB group (CYTB, 110558163 [UQCRFS1], 110562123 [CYC1], 110565565 [QCR1], 110547840 [QCR2], 110563073 [QCR6], 110541587 [QCR7], 110566245 [QCR7], 110548775 [QCR8], 110561759 [QCR8], 110546118 [QCR9], 110551313 [QCR10], 132652984 [QCR10])
Htt -| Kcnj10 (indirect effect)
the complex of Ern1 + Traf2 -> Map3k5
Map3k5 -> Map2k7
Map2k7 -> Mapk8/Mapk9/Mapk10 (phosphorylation)
Htt -> Map3k10
Htt -| the complex of Psma6 group (Psma6, Psma2, Psma4, Psma8, Psma7, Psma5, Psma1, Psma3, Psmb6, Psmb7, Psmb3, Psmb2, Psmb5, Psmb1, Psmb4, 110564795 [PSMA2], 110550164 [PSMB3]) + Psmc2 group (Psmc2, Psmc1, Psmc4, Psmc6, Psmc3, Psmc5, Psmd2, Psmd1, Psmd3, Psmd9, Psmd12, Psmd11, Psmd6, Psmd7, Psmd13, Psmd4, Psmd14, Psmd8, Adrm1, Sem1)
Map3k10 -> Map2k7 (phosphorylation)
110545164 [CYC] group (110545164 [CYC], 110549868 [CYC], 110552819 [CYC], 110555979 [CYC], 110559601 [CYC], 110563439 [CYC]) -> Casp9
Casp9 -> Casp3
Apaf1 -> Casp9
Mtor -| the complex of Ulk1/Ulk2 + Atg13 + Rb1cc1 + Atg101 (phosphorylation)
Ambra1 -> Becn1/Becn2 (phosphorylation)
Htt -| Becn1/Becn2
Atg2a/Atg2b --- Wipi2/Wipi1
Rb1cc1 -> the complex of Becn1/Becn2 + Pik3r4 + Nrbf2 + Pik3c3 + Atg14 (phosphorylation)
the complex of Becn1/Becn2 + Pik3r4 + Nrbf2 + Pik3c3 + Atg14 -> 1-Phosphatidyl-1D-myo-inositol 3-phosphate
1-Phosphatidyl-1D-myo-inositol 3-phosphate -> Wipi2/Wipi1

Genes:
Sdha (110545371): succinate dehydrogenase [ubiquinone] flavoprotein subunit, mitochondrial [K00234; EC 1.3.5.1]
Sdhb (110542105): succinate dehydrogenase [ubiquinone] iron-sulfur subunit, mitochondrial [K00235; EC 1.3.5.1]
110565511: succinate dehydrogenase [ubiquinone] iron-sulfur subunit, mitochondrial [K00235; EC 1.3.5.1]
Sdhc (110554447): succinate dehydrogenase cytochrome b560 subunit, mitochondrial [K00236]
Sdhd (110562010): succinate dehydrogenase [ubiquinone] cytochrome b small subunit, mitochondrial [K00237]
110558163: cytochrome b-c1 complex subunit Rieske, mitochondrial [K00411; EC 7.1.1.8]
CYTB (18129816): cytochrome b [K00412]
110562123: ubiquinol-cytochrome c reductase cytochrome c1 subunit [K00413]
110565565: cytochrome b-c1 complex subunit 1, mitochondrial [K00414]
110547840: cytochrome b-c1 complex subunit 2, mitochondrial [K00415]
110563073: ubiquinol-cytochrome c reductase subunit 6 [K00416]
110541587: ubiquinol-cytochrome c reductase subunit 7 [K00417]
110566245: ubiquinol-cytochrome c reductase subunit 7 [K00417]
110548775: ubiquinol-cytochrome c reductase subunit 8 [K00418]
110561759: ubiquinol-cytochrome c reductase subunit 8 [K00418]
110546118: ubiquinol-cytochrome c reductase subunit 9 [K00419]
110551313: ubiquinol-cytochrome c reductase subunit 10 [K00420]
132652984: ubiquinol-cytochrome c reductase subunit 10 [K00420]
Gpx3 (110547219): glutathione peroxidase 3 [K00432; EC 1.11.1.9]
Gpx2 (110547759): glutathione peroxidase 2 [K00432; EC 1.11.1.9]
Gpx8 (110549651): probable glutathione peroxidase 8 isoform X1 [K00432; EC 1.11.1.9]
Gpx5 (110556167): epididymal secretory glutathione peroxidase isoform X1 [K00432; EC 1.11.1.9]
Gpx6 (110556168): glutathione peroxidase 6 [K00432; EC 1.11.1.9]
Gpx7 (110563546): glutathione peroxidase 7 [K00432; EC 1.11.1.9]
Gpx1 (110564464): glutathione peroxidase 1 [K00432; EC 1.11.1.9]
Pik3c3 (110546919): phosphatidylinositol 3-kinase catalytic subunit type 3 [K00914; EC 2.7.1.137]
Apaf1 (110541243): apoptotic protease-activating factor 1 isoform X1 [K02084]
ATP8 (18129808): ATP synthase F0 subunit 8 [K02125]
ATP6 (18129809): ATP synthase F0 subunit 6 [K02126]
Atp5pb (110562102): ATP synthase F(0) complex subunit B1, mitochondrial [K02127]
110539874: F-type H+-transporting ATPase subunit c [K02128]
Atp5mc2 (110552332): ATP synthase F(0) complex subunit C2, mitochondrial [K02128]
Atp5mc1 (110553412): ATP synthase F(0) complex subunit C1, mitochondrial [K02128]
Atp5mc3 (110556580): ATP synthase F(0) complex subunit C3, mitochondrial [K02128]
110559331: F-type H+-transporting ATPase subunit c [K02128]
Atp5pf (110565199): ATP synthase-coupling factor 6, mitochondrial [K02131]
Atp5f1a (110553531): ATP synthase subunit alpha, mitochondrial [K02132]
Atp5f1b (110548986): ATP synthase subunit beta, mitochondrial [K02133; EC 7.1.2.2]
Atp5f1d (110551379): ATP synthase subunit delta, mitochondrial [K02134]
Atp5f1e (110556817): ATP synthase subunit epsilon, mitochondrial [K02135]
Atp5f1c (110545613): ATP synthase subunit gamma, mitochondrial isoform X1 [K02136]
Atp5po (110542169): ATP synthase subunit O, mitochondrial [K02137]
Atp5pd (110547691): ATP synthase subunit d, mitochondrial [K02138]
Bax (110560658): apoptosis regulator BAX isoform X1 [K02159]
Casp3 (132653623): caspase-3 isoform X1 [K02187; EC 3.4.22.56]
COX1 (18129805): cytochrome c oxidase subunit I [K02256; EC 7.1.1.9]
COX2 (18129807): cytochrome c oxidase subunit II [K02261]
COX3 (18129810): cytochrome c oxidase subunit III [K02262]
110550097: cytochrome c oxidase subunit 4 [K02263]
110551144: cytochrome c oxidase subunit 4 [K02263]
110558544: cytochrome c oxidase subunit 5a [K02264]
110544616: cytochrome c oxidase subunit 5b [K02265]
110545438: cytochrome c oxidase subunit 5b [K02265]
110553739: cytochrome c oxidase subunit 6a [K02266]
110551006: cytochrome c oxidase subunit 6b [K02267]
110561068: cytochrome c oxidase subunit 6b [K02267]
110549789: cytochrome c oxidase subunit 6c [K02268]
110563852: cytochrome c oxidase subunit 6c [K02268]
110551767: cytochrome c oxidase subunit 7a [K02270]
Cox7a2l (110555467): cytochrome c oxidase subunit 7a [K02270]
110562708: cytochrome c oxidase subunit 7a [K02270]
110541746: cytochrome c oxidase subunit 7b [K02271]
110541909: cytochrome c oxidase subunit 7b [K02271]
110543482: cytochrome c oxidase subunit 7b [K02271]
110565114: cytochrome c oxidase subunit 7b [K02271]
132647959: cytochrome c oxidase subunit 7b [K02271]
110540133: cytochrome c oxidase subunit 7c [K02272]
110546301: cytochrome c oxidase subunit 8 [K02273]
110551609: cytochrome c oxidase subunit 8 [K02273]
110553885: cytochrome c oxidase subunit 8 [K02273]
110562020: cytochrome c oxidase subunit 8 [K02273]
Psma1 (110556049): proteasome subunit alpha type-1 [K02725; EC 3.4.25.1]
Psma2 (110559462): proteasome subunit alpha type-2 [K02726; EC 3.4.25.1]
110564795: proteasome subunit alpha type-2-like [K02726; EC 3.4.25.1]
Psma3 (110551820): proteasome subunit alpha type-3 isoform X1 [K02727; EC 3.4.25.1]
Psma4 (110552005): proteasome subunit alpha type-4 [K02728; EC 3.4.25.1]
Psma5 (110545536): proteasome subunit alpha type-5 [K02729; EC 3.4.25.1]
Psma6 (110562402): proteasome subunit alpha type-6 [K02730; EC 3.4.25.1]
Psma8 (110550211): proteasome subunit alpha-type 8 [K02731; EC 3.4.25.1]
Psma7 (110554020): proteasome subunit alpha type-7 [K02731; EC 3.4.25.1]
Psmb1 (110561128): proteasome subunit beta type-1 [K02732; EC 3.4.25.1]
Psmb2 (110557901): proteasome subunit beta type-2 [K02734; EC 3.4.25.1]
110550164: proteasome subunit beta type-3-like [K02735; EC 3.4.25.1]
Psmb3 (110554283): proteasome subunit beta type-3 [K02735; EC 3.4.25.1]
Psmb4 (110555082): proteasome subunit beta type-4 [K02736; EC 3.4.25.1]
Psmb5 (110550054): proteasome subunit beta type-5 [K02737; EC 3.4.25.1]
Psmb6 (110557331): proteasome subunit beta type-6 [K02738; EC 3.4.25.1]
Psmb7 (110546498): proteasome subunit beta type-7 [K02739; EC 3.4.25.1]
Polr2a (110555136): DNA-directed RNA polymerase II subunit RPB1 [K03006; EC 2.7.7.6]
Polr2l (110553909): DNA-directed RNA polymerases I, II, and III subunit RPABC5 [K03007]
Polr2j (110557245): DNA-directed RNA polymerase II subunit RPB11 [K03008]
Polr2b (110560329): DNA-directed RNA polymerase II subunit RPB2 [K03010; EC 2.7.7.6]
Polr2c (110559525): DNA-directed RNA polymerase II subunit RPB3 [K03011]
Polr2d (110552230): DNA-directed RNA polymerase II subunit RPB4 [K03012]
Polr2e (110551376): DNA-directed RNA polymerases I, II, and III subunit RPABC1 [K03013]
Polr2f (110541857): DNA-directed RNA polymerases I, II, and III subunit RPABC2 [K03014]
110555917: DNA-directed RNA polymerases I, II, and III subunit RPABC2 [K03014]
Polr2g (110557465): DNA-directed RNA polymerase II subunit RPB7 [K03015]
Polr2h (110549397): DNA-directed RNA polymerases I, II, and III subunit RPABC3 [K03016]
Polr2i (110550801): DNA-directed RNA polymerase II subunit RPB9 [K03017]
Psmd2 (110549381): 26S proteasome non-ATPase regulatory subunit 2 [K03028]
Psmd4 (110555092): 26S proteasome non-ATPase regulatory subunit 4 isoform X1 [K03029]
Psmd14 (110539381): 26S proteasome non-ATPase regulatory subunit 14 isoform X1 [K03030]
Psmd8 (110552552): 26S proteasome non-ATPase regulatory subunit 8 [K03031]
Psmd1 (110556119): 26S proteasome non-ATPase regulatory subunit 1 [K03032]
Psmd3 (110558494): 26S proteasome non-ATPase regulatory subunit 3 [K03033]
Psmd12 (110550666): 26S proteasome non-ATPase regulatory subunit 12 [K03035]
Psmd11 (110545092): 26S proteasome non-ATPase regulatory subunit 11 [K03036]
Psmd6 (110557703): 26S proteasome non-ATPase regulatory subunit 6 [K03037]
Psmd7 (110546186): 26S proteasome non-ATPase regulatory subunit 7 [K03038]
Psmd13 (110553898): 26S proteasome non-ATPase regulatory subunit 13 [K03039]
Psmc2 (110554806): 26S proteasome regulatory subunit 7 [K03061]
Psmc1 (110560664): 26S proteasome regulatory subunit 4 [K03062]
Psmc4 (110563272): 26S proteasome regulatory subunit 6B [K03063]
Psmc6 (110552217): 26S proteasome regulatory subunit 10B [K03064]
Psmc3 (110550750): 26S proteasome regulatory subunit 6A isoform X1 [K03065]
Psmc5 (110547029): 26S proteasome regulatory subunit 8 isoform X1 [K03066]
110550423: TATA box-binding protein-like 1 isoform X1 [K03120]
Tbp (110561127): TATA-box-binding protein [K03120]
Tbpl2 (110563414): TATA box-binding protein-like 2 [K03120]
Taf4b (110550208): transcription initiation factor TFIID subunit 4 [K03129]
Taf4 (110554010): transcription initiation factor TFIID subunit 4 [K03129]
Traf2 (110557003): TNF receptor-associated factor 2 isoform X1 [K03173; EC 2.3.2.27]
ND1 (18129817): NADH dehydrogenase subunit 1 [K03878; EC 7.1.1.2]
ND2 (18129806): NADH dehydrogenase subunit 2 [K03879; EC 7.1.1.2]
ND3 (18129811): NADH dehydrogenase subunit 3 [K03880; EC 7.1.1.2]
ND4 (18129813): NADH dehydrogenase subunit 4 [K03881; EC 7.1.1.2]
ND4L (18129812): NADH dehydrogenase subunit 4L [K03882; EC 7.1.1.2]
ND5 (18129814): NADH dehydrogenase subunit 5 [K03883; EC 7.1.1.2]
ND6 (18129815): NADH dehydrogenase subunit 6 [K03884; EC 7.1.1.2]
Ndufs1 (110555344): NADH-ubiquinone oxidoreductase 75 kDa subunit, mitochondrial [K03934; EC 7.1.1.2]
Ndufs2 (110554424): NADH dehydrogenase [ubiquinone] iron-sulfur protein 2, mitochondrial isoform X2 [K03935; EC 7.1.1.2]
Ndufs3 (110550736): NADH dehydrogenase [ubiquinone] iron-sulfur protein 3, mitochondrial [K03936; EC 7.1.1.2]
Ndufs4 (110565491): NADH dehydrogenase [ubiquinone] iron-sulfur protein 4, mitochondrial [K03937]
Ndufs5 (110563867): NADH dehydrogenase [ubiquinone] iron-sulfur protein 5 [K03938]
Ndufs6 (110545374): NADH dehydrogenase [ubiquinone] iron-sulfur protein 6, mitochondrial isoform X1 [K03939]
110559628: NADH dehydrogenase (ubiquinone) Fe-S protein 6 [K03939]
Ndufs7 (110551378): NADH dehydrogenase [ubiquinone] iron-sulfur protein 7, mitochondrial isoform X2 [K03940; EC 7.1.1.2]
Ndufs8 (110547122): NADH dehydrogenase [ubiquinone] iron-sulfur protein 8, mitochondrial [K03941; EC 7.1.1.2]
Ndufv1 (110547204): NADH dehydrogenase [ubiquinone] flavoprotein 1, mitochondrial [K03942; EC 7.1.1.2]
Ndufv2 (110544152): NADH dehydrogenase [ubiquinone] flavoprotein 2, mitochondrial isoform X1 [K03943; EC 7.1.1.2]
Ndufv3 (110553314): NADH dehydrogenase [ubiquinone] flavoprotein 3, mitochondrial isoform X2 [K03944]
110554348: NADH dehydrogenase (ubiquinone) flavoprotein 3 [K03944]
110548267: NADH dehydrogenase (ubiquinone) 1 alpha subcomplex subunit 1 [K03945]
110560771: NADH dehydrogenase (ubiquinone) 1 alpha subcomplex subunit 1 [K03945]
Ndufa1 (110563820): NADH dehydrogenase [ubiquinone] 1 alpha subcomplex subunit 1 [K03945]
Ndufa2 (110557374): NADH dehydrogenase [ubiquinone] 1 alpha subcomplex subunit 2 [K03946]
Ndufa3 (110556000): NADH dehydrogenase [ubiquinone] 1 alpha subcomplex subunit 3 [K03947]
110566751: NADH dehydrogenase (ubiquinone) 1 alpha subcomplex subunit 3 [K03947]
132649951: NADH dehydrogenase (ubiquinone) 1 alpha subcomplex subunit 3 [K03947]
Coxfa4l2 (110561559): NADH dehydrogenase [ubiquinone] 1 alpha subcomplex subunit 4-like 2 [K03948]
Coxfa4 (110565792): cytochrome c oxidase subunit NDUFA4 [K03948]
110542118: NADH dehydrogenase (ubiquinone) 1 alpha subcomplex subunit 5 [K03949]
Ndufa5 (110549558): NADH dehydrogenase [ubiquinone] 1 alpha subcomplex subunit 5 [K03949]
Ndufa6 (110554107): NADH dehydrogenase [ubiquinone] 1 alpha subcomplex subunit 6 [K03950]
Ndufa7 (110558125): NADH dehydrogenase [ubiquinone] 1 alpha subcomplex subunit 7 isoform X1 [K03951]
Ndufa8 (110541122): NADH dehydrogenase [ubiquinone] 1 alpha subcomplex subunit 8 [K03952]
Ndufa9 (110545555): NADH dehydrogenase [ubiquinone] 1 alpha subcomplex subunit 9, mitochondrial [K03953]
Ndufa10 (110545748): NADH dehydrogenase [ubiquinone] 1 alpha subcomplex subunit 10, mitochondrial [K03954]
Ndufab1 (110550637): acyl carrier protein, mitochondrial [K03955]
110554838: NADH dehydrogenase (ubiquinone) 1 alpha/beta subcomplex 1, acyl-carrier protein [K03955]
Ndufa11 (110546256): NADH dehydrogenase [ubiquinone] 1 alpha subcomplex subunit 11 [K03956]
Ndufb1 (110556444): NADH dehydrogenase [ubiquinone] 1 beta subcomplex subunit 1 isoform X1 [K03957]
132646281: NADH dehydrogenase (ubiquinone) 1 beta subcomplex subunit 1 [K03957]
132646755: NADH dehydrogenase (ubiquinone) 1 beta subcomplex subunit 1 [K03957]
132652734: NADH dehydrogenase (ubiquinone) 1 beta subcomplex subunit 1 [K03957]
Ndufb2 (110545792): NADH dehydrogenase [ubiquinone] 1 beta subcomplex subunit 2, mitochondrial [K03958]
Ndufb3 (110557661): NADH dehydrogenase [ubiquinone] 1 beta subcomplex subunit 3 [K03959]
Ndufb4 (110565338): NADH dehydrogenase [ubiquinone] 1 beta subcomplex subunit 4 [K03960]
Ndufb5 (110556258): NADH dehydrogenase [ubiquinone] 1 beta subcomplex subunit 5, mitochondrial [K03961]
Ndufb6 (110561664): NADH dehydrogenase [ubiquinone] 1 beta subcomplex subunit 6 [K03962]
Ndufb7 (110545805): NADH dehydrogenase [ubiquinone] 1 beta subcomplex subunit 7 [K03963]
Ndufb8 (110556042): NADH dehydrogenase [ubiquinone] 1 beta subcomplex subunit 8, mitochondrial isoform X1 [K03964]
Ndufb9 (110552437): NADH dehydrogenase [ubiquinone] 1 beta subcomplex subunit 9 isoform X1 [K03965]
Ndufb10 (110553035): NADH dehydrogenase [ubiquinone] 1 beta subcomplex subunit 10 [K03966]
Ndufc1 (110545137): NADH dehydrogenase [ubiquinone] 1 subunit C1, mitochondrial [K03967]
Ndufc2 (110547304): NADH dehydrogenase [ubiquinone] 1 subunit C2 [K03968]
Bdnf (110564258): LOW QUALITY PROTEIN: brain-derived neurotrophic factor [K04355]
Casp8 (110557662): caspase-8 isoform X1 [K04398; EC 3.4.22.61]
Casp9 (110545060): caspase-9 isoform X1 [K04399; EC 3.4.22.62]
Map3k10 (110556721): mitogen-activated protein kinase kinase kinase 10 isoform X1 [K04418; EC 2.7.11.25]
Map3k5 (110554628): mitogen-activated protein kinase kinase kinase 5 isoform X1 [K04426; EC 2.7.11.25]
Map2k7 (132650544): LOW QUALITY PROTEIN: dual specificity mitogen-activated protein kinase kinase 7 [K04431; EC 2.7.12.2]
Mapk8 (110552285): mitogen-activated protein kinase 8 isoform X1 [K04440; EC 2.7.11.24]
Mapk9 (110557386): mitogen-activated protein kinase 9 isoform X1 [K04440; EC 2.7.11.24]
Mapk10 (110562875): mitogen-activated protein kinase 10 isoform X1 [K04440; EC 2.7.11.24]
Tp53 (110555127): cellular tumor antigen p53 isoform X1 [K04451]
Crebbp (110545943): CREB-binding protein isoform X1 [K04498; EC 2.3.1.48]
Ep300 (110554089): histone acetyltransferase p300 [K04498; EC 2.3.1.48]
Htt (110552401): huntingtin isoform X1 [K04533]
Hip1 (110555858): huntingtin-interacting protein 1 isoform X1 [K04559]
Stx1a (110566638): syntaxin-1A [K04560]
Sod2 (110547884): superoxide dismutase [Mn], mitochondrial [K04564; EC 1.15.1.1]
110540936: superoxide dismutase [Cu-Zn]-like [K04565; EC 1.15.1.1]
110546715: superoxide dismutase [Cu-Zn]-like [K04565; EC 1.15.1.1]
Sod1 (110563717): superoxide dismutase [Cu-Zn] [K04565; EC 1.15.1.1]
Grm5 (110539846): metabotropic glutamate receptor 5 isoform X1 [K04604]
Gnaq (110562511): guanine nucleotide-binding protein G(q) subunit alpha [K04634]
Ift57 (110564067): intraflagellar transport protein 57 [K04638]
Clta (110553817): clathrin light chain A isoform X1 [K04644]
Cltb (110554061): clathrin light chain B isoform X1 [K04645]
Cltc (110539811): clathrin heavy chain 1 isoform X2 [K04646]
Hap1 (110563576): huntingtin-associated protein 1 isoform X1 [K04647]
Dctn1 (110559338): dynactin subunit 1 isoform X1 [K04648]
Sp1 (110552322): transcription factor Sp1 isoform X1 [K04684]
Cacna1b (110563057): voltage-dependent N-type calcium channel subunit alpha-1B isoform X1 [K04849]
Itpr1 (110552142): inositol 1,4,5-trisphosphate receptor type 1 [K04958]
Kcnj10 (110556709): potassium inwardly-rectifying channel subfamily J member 10 [K05003]
Gria1 (110551757): glutamate receptor 1 isoform X1 [K05197]
Gria2 (110565366): glutamate receptor 2 isoform X6 [K05198]
Gria3 (110565889): glutamate receptor 3 isoform X1 [K05199]
Gria4 (110552644): glutamate receptor 4 isoform X4 [K05200]
Grin1 (110556997): glutamate receptor ionotropic, NMDA 1 isoform X1 [K05208]
Slc1a2 (110542756): excitatory amino acid transporter 2 isoform X1 [K05613]
Slc1a3 (110565630): excitatory amino acid transporter 1 [K05614]
Tgm2 (110566112): protein-glutamine gamma-glutamyltransferase 2 [K05625; EC 2.3.2.13]
Plcb2 (110550598): 1-phosphatidylinositol 4,5-bisphosphate phosphodiesterase beta-2 isoform X1 [K05858; EC 3.1.4.11]
Plcb3 (110551595): 1-phosphatidylinositol 4,5-bisphosphate phosphodiesterase beta-3 [K05858; EC 3.1.4.11]
Plcb1 (110555720): 1-phosphatidylinositol 4,5-bisphosphate phosphodiesterase beta-1 isoform X1 [K05858; EC 3.1.4.11]
110563159: 1-phosphatidylinositol 4,5-bisphosphate phosphodiesterase beta-4 isoform X1 [K05858; EC 3.1.4.11]
Vdac1 (110549632): voltage-dependent anion-selective channel protein 1 [K05862]
Slc25a4 (110556812): ADP/ATP translocase 1 [K05863]
Slc25a5 (110566446): ADP/ATP translocase 2 [K05863]
Slc25a31 (110566972): ADP/ATP translocase 4 [K05863]
Creb1 (110551437): cyclic AMP-responsive element-binding protein 1 isoform X1 [K05870]
Hdac1 (110548554): histone deacetylase 1 isoform X2 [K06067; EC 3.5.1.98]
Hdac2 (110549889): histone deacetylase 2 [K06067; EC 3.5.1.98]
Adrm1 (110554017): proteasomal ubiquitin receptor ADRM1 [K06691]
Psmd9 (110545336): 26S proteasome non-ATPase regulatory subunit 9 [K06693]
Ppargc1a (110548956): peroxisome proliferator-activated receptor gamma coactivator 1-alpha isoform X1 [K07202]
Mtor (110548161): serine/threonine-protein kinase mTOR [K07203; EC 2.7.11.1]
Tuba8 (110546048): tubulin alpha-8 chain [K07374]
110547396: tubulin alpha-1B chain [K07374]
110547423: tubulin alpha-1C chain [K07374]
110548597: tubulin alpha-3 chain [K07374]
Tubal3 (110560703): tubulin alpha chain-like 3 isoform X1 [K07374]
110566956: tubulin alpha-4A chain isoform X1 [K07374]
132654295: tubulin alpha-3 chain [K07374]
132655748: tubulin alpha-1A chain [K07374]
110540284: tubulin beta [K07375]
Tubb6 (110540436): tubulin beta-6 chain [K07375]
Tubb2a (110544926): tubulin beta-2A chain [K07375]
Tubb3 (110545240): tubulin beta-3 chain [K07375]
Tubb4a (110546263): tubulin beta-4A chain [K07375]
Tubb1 (110556819): tubulin beta-1 chain isoform X1 [K07375]
Tubb4b (110557020): tubulin beta-4B chain [K07375]
Tubb (110557133): tubulin beta chain [K07375]
Ulk2 (110549788): serine/threonine-protein kinase ULK2 [K08269; EC 2.7.11.1]
Atg13 (110549872): autophagy-related protein 13 isoform X7 [K08331]
Pik3r4 (110550175): phosphoinositide 3-kinase regulatory subunit 4 isoform X1 [K08333; EC 2.7.11.1]
Becn1 (110550890): beclin-1 [K08334]
Becn2 (110564121): beclin-2 [K08334]
Pparg (110550822): peroxisome proliferator-activated receptor gamma isoform X1 [K08530]
110545164: cytochrome c [K08738]
110549868: cytochrome c [K08738]
110552819: cytochrome c [K08738]
110555979: cytochrome c [K08738]
110559601: cytochrome c [K08738]
110563439: cytochrome c [K08738]
Ucp1 (110545856): mitochondrial brown fat uncoupling protein 1 [K08769]
Ern1 (110547039): serine/threonine-protein kinase/endoribonuclease IRE1 [K08852; EC 2.7.11.1, 3.1.26.-]
Creb5 (110554970): cyclic AMP-responsive element-binding protein 5 isoform X2 [K09047]
Creb3l2 (110549233): cyclic AMP-responsive element-binding protein 3-like protein 2 isoform X1 [K09048]
Creb3l1 (110549859): cyclic AMP-responsive element-binding protein 3-like protein 1 isoform X1 [K09048]
Creb3l4 (110554250): cyclic AMP-responsive element-binding protein 3-like protein 4 isoform X1 [K09048]
Creb3l3 (110555614): cyclic AMP-responsive element-binding protein 3-like protein 3 isoform X1 [K09048]
Creb3 (110561882): cyclic AMP-responsive element-binding protein 3 isoform X1 [K09048]
Rest (110560331): RE1-silencing transcription factor [K09222]
Ppif (110565488): peptidyl-prolyl cis-trans isomerase F, mitochondrial isoform X2 [K09565; EC 5.2.1.8]
Bbc3 (110561311): bcl-2-binding component 3 isoform X2 [K10132]
Kif5b (110541972): kinesin-1 heavy chain [K10396; EC 5.6.1.3]
Kif5c (110558877): kinesin heavy chain [K10396; EC 5.6.1.3]
Kif5a (110561398): kinesin heavy chain [K10396; EC 5.6.1.3]
Klc4 (110550346): kinesin light chain 4 [K10407]
Klc3 (110551505): kinesin light chain 3 isoform X1 [K10407]
Klc2 (110556479): kinesin light chain 2 [K10407]
Klc1 (110560172): kinesin light chain 1 isoform X1 [K10407]
Dnah1 (110547569): dynein axonemal heavy chain [K10408]
Dnah3 (110547845): dynein axonemal heavy chain [K10408]
110549932: dynein axonemal heavy chain [K10408]
Dnah5 (110550518): dynein axonemal heavy chain [K10408]
Dnah11 (110551804): dynein axonemal heavy chain [K10408]
Dnah9 (110552224): dynein axonemal heavy chain [K10408]
Dnah10 (110552675): dynein axonemal heavy chain [K10408]
Dnah2 (110555103): dynein axonemal heavy chain [K10408]
Dnah8 (110557783): dynein axonemal heavy chain [K10408]
Dnah6 (110557834): dynein axonemal heavy chain [K10408]
Dnah7 (110565240): dynein axonemal heavy chain [K10408]
Dnah12 (110566350): dynein axonemal heavy chain [K10408]
Dnai1 (110547115): dynein axonemal intermediate chain 1 [K10409]
Dnali1 (110539950): dynein axonemal light intermediate chain 1 [K10410]
Dnal1 (110563087): dynein axonemal light chain 1 [K10411]
Dnal4 (110557809): dynein axonemal light chain 4 [K10412]
Dctn2 (110561405): dynactin subunit 2 [K10424]
Dctn3 (110547131): dynactin subunit 3 [K10425]
Dctn4 (110546680): dynactin subunit 4 isoform X1 [K10426]
Dctn5 (110550651): dynactin subunit 5 [K10427]
Dctn6 (110548333): dynactin subunit 6 isoform X1 [K10428]
Sem1 (110549271): 26S proteasome complex subunit SEM1 [K10881]
Dnai2 (110548100): dynein axonemal intermediate chain 2 [K11143]
Ndufb11 (110539398): NADH dehydrogenase [ubiquinone] 1 beta subcomplex subunit 11, mitochondrial [K11351]
Ndufa12 (110554924): NADH dehydrogenase [ubiquinone] 1 alpha subcomplex subunit 12 [K11352]
Ndufa13 (110549185): NADH dehydrogenase [ubiquinone] 1 alpha subcomplex subunit 13 [K11353]
Sin3a (110546618): paired amphipathic helix protein Sin3a isoform X1 [K11644]
Ap2a1 (110546776): AP-2 complex subunit alpha-1 isoform X2 [K11824]
Ap2a2 (110553921): AP-2 complex subunit alpha-2 isoform X1 [K11824]
Ap2b1 (110555673): AP-2 complex subunit beta isoform X1 [K11825]
Ap2m1 (110549387): AP-2 complex subunit mu [K11826]
Ap2s1 (110552651): AP-2 complex subunit sigma isoform X1 [K11827]
Dlg4 (110555094): disks large homolog 4 isoform X3 [K11828]
Rcor1 (110553234): REST corepressor 1 [K11829]
Tfam (110540629): transcription factor A, mitochondrial [K11830]
110541650: transcription factor A, mitochondrial [K11830]
Nrf1 (110550985): nuclear respiratory factor 1 [K11831]
Vdac2 (110548867): voltage-dependent anion-selective channel protein 2 [K15040]
Vdac3 (110556618): voltage-dependent anion-selective channel protein 3 [K15041]
Actr1b (110545449): beta-centractin [K16575]
Actr1a (110556534): alpha-centractin isoform X1 [K16575]
Actr10 (110551824): actin-related protein 10 [K16576]
Rb1cc1 (110557748): RB1-inducible coiled-coil protein 1 [K17589]
Atg14 (110556880): beclin 1-associated autophagy-related key regulator [K17889]
Atg2a (110549310): autophagy-related protein 2 homolog A isoform X1 [K17906]
Atg2b (110555930): autophagy-related protein 2 homolog B isoform X1 [K17906]
Wipi2 (110540721): WD repeat domain phosphoinositide-interacting protein 2 isoform X1 [K17908]
Wipi1 (110560038): WD repeat domain phosphoinositide-interacting protein 1 [K17908]
Ambra1 (110549887): activating molecule in BECN1-regulated autophagy protein 1 isoform X1 [K17985]
Atg101 (110559147): autophagy-related protein 101 isoform X2 [K19730]
Nrbf2 (110547606): nuclear receptor-binding factor 2 isoform X1 [K21246]
Ulk1 (110553155): serine/threonine-protein kinase ULK1 isoform X1 [K21357; EC 2.7.11.1]

Name of this pathway: Huntington disease - Meriones unguiculatus (Mongolian gerbil)
KEGG pathway mun05016
Class: Human Diseases > Neurodegenerative disease
